A KEGG organism pathway
Organism: Myotis yumanensis (Yuma myotis) (Eukaryotes > Animals > Mammals > Chiroptera)
The steps and any description are KEGG's general ones. This genome's genes are matched to them by orthology.

[Interactions and regulation (reference wiring, genes placed by orthology)]
* AGT activates AGTR1.
* AGTR1 indirectly activates TGFB2/TGFB3 and TGFB1.
* TGFB1 activates TGFBR2.
* TGFB2/TGFB3 activates TGFBR2.
* TGFBR1 phosphorylates SMAD2.
* SMAD2 activates SMAD4.
* Calcium cation activates PRKCA group (PRKCA, PRKCB, PRKCD, PRKCE, PRKCZ).
* PRKCA group indirectly activates MAPK1/MAPK3, MAPK11 group (MAPK11, MAPK12, MAPK13, MAPK14) and MAPK10/MAPK9/MAPK8 by phosphorylation.
* PRKCA group indirectly activates NOX4.
* MAPK11 group indirectly activates JUN and RELA/NFKB1.
* MAPK11 group indirectly activates SMAD2 by phosphorylation.
* JUN induces expression of TGFB1, AGER, VEGFA/VEGFB/VEGFC, 138994164 [CCL2], SERPINE1, SELE, VCAM1, ICAM1, MMP2, IL1A/IL1B, IL6, CXCL8, TNF, F3, EDN1 and THBD.
* RELA/NFKB1 induces expression of AGER, VEGFA/VEGFB/VEGFC, 138994164 [CCL2], SERPINE1, SELE, VCAM1, ICAM1, MMP2, IL1A/IL1B, IL6, CXCL8, TNF, F3, EDN1 and THBD.
* MAPK1/MAPK3 indirectly activates JUN and RELA/NFKB1.
* MAPK1/MAPK3 indirectly activates SMAD2 by phosphorylation.
* MAPK10/MAPK9/MAPK8 indirectly activates JUN and RELA/NFKB1.
* [Protein]-N(epsilon)-(carboxymethyl)lysine/[Protein]-N(epsilon)-(carboxyethyl)lysine/[Protein]-pyrraline activates AGER.
* AGER activates NOX4 and DIAPH1.
* AGER indirectly activates PLCD1 group (PLCD1, PLCD3, PLCD4, PLCB4, PLCB1, PLCB2, PLCB3, PLCG1, PLCG2, PLCE1) and PIK3CD group (PIK3CD, PIK3CA, PIK3CB, PIK3R3, PIK3R1, PIK3R2).
* AGER activates JAK2 by phosphorylation.
* PLCD1 group activates Diacylglycerol and D-myo-Inositol 1,4,5-trisphosphate.
* Diacylglycerol activates PRKCA group.
* DIAPH1 indirectly activates RAC1/CDC42.
* RAC1/CDC42 indirectly activates MAPK10/MAPK9/MAPK8 and MAPK11 group.
* PIK3CD group indirectly activates AKT2/AKT3/AKT1 and CASP3.
* AKT2/AKT3/AKT1 indirectly activates RELA/NFKB1.
* JAK2 activates STAT3, STAT1/STAT3 and STAT5B/138994471 [STAT5A] by phosphorylation.
* STAT3 induces expression of PIM1 and NFATC1.
* PIM1 indirectly activates NFATC1.
* STAT5B/138994471 [STAT5A] induces expression of CCND1.
* STAT1/STAT3 induces expression of COL1A1/COL1A2.
* HRAS/KRAS/NRAS indirectly activates MAPK1/MAPK3 and MAPK11 group.
* N-Acylsphingosine indirectly activates MAPK10/MAPK9/MAPK8 and MAPK11 group.
* MAPK11 group indirectly activates FOXO1 and BAX.
* MAPK11 group indirectly inhibits BCL2.
* BAX indirectly activates CASP3.
* BCL2 indirectly activates CASP3.
* MAPK10/MAPK9/MAPK8 indirectly activates FOXO1 and BAX.
* MAPK10/MAPK9/MAPK8 indirectly inhibits BCL2.
* NOS3 indirectly activates MAPK11 group and MAPK10/MAPK9/MAPK8.
* AGER indirectly activates PRKCB.
* PRKCB indirectly activates MAPK10/MAPK9/MAPK8.
* MAPK10/MAPK9/MAPK8 indirectly activates EGR1.

[Genes]
* PIK3CD (139002846): (RefSeq) phosphatidylinositol 4,5-bisphosphate 3-kinase catalytic subunit delta isoform isoform X1 [K00922; EC 2.7.1.153]
* PIK3CA (139004081): (RefSeq) phosphatidylinositol 4,5-bisphosphate 3-kinase catalytic subunit alpha isoform [K00922; EC 2.7.1.153]
* PIK3CB (139022390): (RefSeq) phosphatidylinositol 4,5-bisphosphate 3-kinase catalytic subunit beta isoform isoform X1 [K00922; EC 2.7.1.153]
* PLCG1 (139014149): (RefSeq) 1-phosphatidylinositol 4,5-bisphosphate phosphodiesterase gamma-1 isoform X1 [K01116; EC 3.1.4.11]
* MMP2 (138996935): matrix metalloproteinase-2 (gelatinase A) [K01398; EC 3.4.24.24]
* CDK4 (139006971): cyclin-dependent kinase 4 [K02089; EC 2.7.11.22]
* BAX (138999802): apoptosis regulator BAX [K02159]
* BCL2 (139013922): apoptosis regulator Bcl-2 [K02161]
* CASP3 (139005903): caspase 3 [K02187; EC 3.4.22.56]
* NFKB1 (138992969): nuclear factor NF-kappa-B p105 subunit [K02580]
* PIK3R3 (139003233): (RefSeq) phosphatidylinositol 3-kinase regulatory subunit gamma [K02649]
* PIK3R1 (139008634): (RefSeq) phosphatidylinositol 3-kinase regulatory subunit alpha isoform X1 [K02649]
* PIK3R2 (139011132): (RefSeq) phosphatidylinositol 3-kinase regulatory subunit beta [K02649]
* PRKCA (138993756): (RefSeq) protein kinase C alpha type isoform X1 [K02677; EC 2.7.11.13]
* HRAS (139018599): (RefSeq) GTPase HRas isoform X1 [K02833]
* TNF (139013297): tumor necrosis factor isoform X1 [K03156]
* F3 (139003584): coagulation factor III (tissue factor) [K03901]
* THBD (139013654): thrombomodulin [K03907]
* SERPINE1 (139008925): (RefSeq) plasminogen activator inhibitor 1 [K03982]
* AGTR1 (139002048): (RefSeq) type-1 angiotensin II receptor [K04166]
* MAPK1 (138997965): mitogen-activated protein kinase 1/3 [K04371; EC 2.7.11.24]
* MAPK3 (139009286): mitogen-activated protein kinase 1/3 [K04371; EC 2.7.11.24]
* IL1A (139019505): interleukin-1 alpha [K04383]
* TGFBR2 (138992798): TGF-beta receptor type-2 [K04388; EC 2.7.11.30]
* RAC1 (139010182): (RefSeq) ras-related C3 botulinum toxin substrate 1 isoform X1 [K04392]
* CDC42 (139002967): (RefSeq) cell division control protein 42 homolog isoform X1 [K04393]
* MAPK10 (138993863): mitogen-activated protein kinase 8/9/10 (c-Jun N-terminal kinase) [K04440; EC 2.7.11.24]
* MAPK9 (139011301): mitogen-activated protein kinase 8/9/10 (c-Jun N-terminal kinase) [K04440; EC 2.7.11.24]
* MAPK8 (139022111): mitogen-activated protein kinase 8/9/10 (c-Jun N-terminal kinase) [K04440; EC 2.7.11.24]
* MAPK11 (139005829): p38 MAP kinase [K04441; EC 2.7.11.24]
* MAPK12 (139007681): p38 MAP kinase [K04441; EC 2.7.11.24]
* MAPK13 (139012572): p38 MAP kinase [K04441; EC 2.7.11.24]
* MAPK14 (139012574): p38 MAP kinase [K04441; EC 2.7.11.24]
* NFATC1 (139013961): nuclear factor of activated T-cells, cytoplasmic 1 [K04446]
* JAK2 (139021235): Janus kinase 2 [K04447; EC 2.7.10.2]
* JUN (139003413): transcription factor AP-1 [K04448]
* AKT2 (138997067): RAC serine/threonine-protein kinase [K04456; EC 2.7.11.1]
* AKT3 (138999269): RAC serine/threonine-protein kinase [K04456; EC 2.7.11.1]
* AKT1 (139008629): RAC serine/threonine-protein kinase [K04456; EC 2.7.11.1]
* SMAD2 (139014196): mothers against decapentaplegic homolog 2 [K04500]
* SMAD4 (139014213): mothers against decapentaplegic homolog 4 [K04501]
* CCND1 (139018840): G1/S-specific cyclin-D1 [K04503]
* IL1B (139019504): interleukin-1 beta [K04519]
* TGFBR1 (139020972): TGF-beta receptor type-1 [K04674; EC 2.7.11.30]
* STAT3 (138994394): signal transducer and activator of transcription 3 [K04692]
* PIM1 (139012551): proto-oncogene serine/threonine-protein kinase Pim-1 [K04702; EC 2.7.11.1]
* RELA (139018756): transcription factor p65 [K04735]
* IL6 (139016984): interleukin-6 [K05405]
* VEGFA (139012479): (RefSeq) vascular endothelial growth factor A, long form [K05448]
* VEGFC (139005888): vascular endothelial growth factor C/D [K05449]
* FN1 (139014989): (RefSeq) fibronectin isoform X1 [K05717]
* DIAPH1 (139010401): diaphanous 1 [K05740]
* PLCD1 (138992712): (RefSeq) 1-phosphatidylinositol 4,5-bisphosphate phosphodiesterase delta-1 isoform X1 [K05857; EC 3.1.4.11]
* PLCD3 (138993714): (RefSeq) 1-phosphatidylinositol 4,5-bisphosphate phosphodiesterase delta-3 isoform X1 [K05857; EC 3.1.4.11]
* PLCD4 (139015012): (RefSeq) 1-phosphatidylinositol 4,5-bisphosphate phosphodiesterase delta-4 isoform X1 [K05857; EC 3.1.4.11]
* PLCB4 (139013699): (RefSeq) 1-phosphatidylinositol 4,5-bisphosphate phosphodiesterase beta-4 isoform X1 [K05858; EC 3.1.4.11]
* PLCB1 (139013700): (RefSeq) 1-phosphatidylinositol 4,5-bisphosphate phosphodiesterase beta-1 isoform X1 [K05858; EC 3.1.4.11]
* PLCB2 (139017029): (RefSeq) 1-phosphatidylinositol 4,5-bisphosphate phosphodiesterase beta-2 isoform X1 [K05858; EC 3.1.4.11]
* PLCB3 (139018698): (RefSeq) 1-phosphatidylinositol 4,5-bisphosphate phosphodiesterase beta-3 isoform X1 [K05858; EC 3.1.4.11]
* PLCG2 (138997369): (RefSeq) 1-phosphatidylinositol 4,5-bisphosphate phosphodiesterase gamma-2 [K05859; EC 3.1.4.11]
* PLCE1 (139021875): (RefSeq) 1-phosphatidylinositol 4,5-bisphosphate phosphodiesterase epsilon-1 isoform X1 [K05860; EC 3.1.4.11]
* PRKCD (138992212): novel protein kinase C delta type [K06068; EC 2.7.11.13]
* COL1A1 (138993971): (RefSeq) collagen alpha-1(I) chain [K06236]
* COL1A2 (139016354): (RefSeq) collagen alpha-2(I) chain [K06236]
* COL4A2 (139006076): (RefSeq) collagen alpha-2(IV) chain [K06237]
* COL4A1 (139006077): (RefSeq) collagen alpha-1(IV) chain [K06237]
* COL4A3 (139015067): (RefSeq) collagen alpha-3(IV) chain isoform X1 [K06237]
* COL4A4 (139015068): (RefSeq) collagen alpha-4(IV) chain [K06237]
* ICAM1 (139010928): (RefSeq) intercellular adhesion molecule 1 [K06490]
* SELE (138995874): (RefSeq) E-selectin [K06494]
* VCAM1 (138995435): (RefSeq) vascular cell adhesion protein 1 isoform X1 [K06527]
* CDKN1B (139007327): cyclin-dependent kinase inhibitor 1B [K06624]
* FOXO1 (139006658): forkhead box protein O1 [K07201]
* KRAS (139007267): (RefSeq) GTPase KRas isoform X1 [K07827]
* NRAS (138995405): (RefSeq) GTPase NRas [K07828]
* EGR1 (139010445): early growth response protein 1 [K09203]
* AGT (138999190): angiotensinogen [K09821]
* CXCL8 (139006904): (RefSeq) interleukin-8 [K10030]
* STAT1 (139014871): signal transducer and activator of transcription 1 [K11220]
* 138994471: signal transducer and activator of transcription 5A [K11223]
* STAT5B (138994472): signal transducer and activator of transcription 5B [K11224]
* NOS3 (139016076): nitric-oxide synthase, endothelial [K13242; EC 1.14.13.39]
* TGFB1 (138997390): (RefSeq) transforming growth factor beta-1 proprotein [K13375]
* TGFB2 (138999262): (RefSeq) transforming growth factor beta-2 proprotein [K13376]
* TGFB3 (139011035): transforming growth factor beta-3 [K13377]
* 138994164: C-C motif chemokine 2-like [K14624]
* EDN1 (139001937): endothelin-1 [K16366]
* VEGFB (139018693): vascular endothelial growth factor B [K16858]
* PRKCE (139019869): novel protein kinase C epsilon type [K18050; EC 2.7.11.13]
* PRKCZ (139002769): atypical protein kinase C zeta type [K18952; EC 2.7.11.13]
* PRKCB (139009377): classical protein kinase C beta type [K19662; EC 2.7.11.13]
* COL3A1 (139014850): (RefSeq) collagen alpha-1(III) chain [K19720]
* AGER (139012666): receptor for advanced glycosylation end products [K19722]
* NOX4 (139017426): NADPH oxidase 4 [K21423; EC 1.6.3.-]

The pathway described above: AGE-RAGE signaling pathway in diabetic complications - Myotis yumanensis (Yuma myotis)
KEGG pathway myum04933
Class: Human Diseases > Endocrine and metabolic disease

Advanced glycation end products (AGEs) are a complex group of compounds produced through the non-enzymatic glycation and oxidation of proteins, lipids and nucleic acids, primarily due to aging and under certain pathologic condition such as huperglycemia. Some of the best chemically characterized AGEs include N-epsilon-carboxy-methyl-lysine (CML), N-epsilon-carboxy-ethyl-lysine (CEL), and Imidazolone. The major receptor for AGEs, known as receptor for advanced glycation end products (RAGE or AGER), belongs to the immunoglobulin superfamily and has been described as a pattern recognition receptor. AGE/RAGE signaling elicits activation of multiple intracellular signal pathways involving NADPH oxidase, protein kinase C, and MAPKs, then resulting in NF-kappaB activity. NF-kappa B promotes the expression of pro-inflammatory cytokines such as IL-1, IL-6 and TNF-alpha and a variety of atherosclerosis-related genes, including VCAM-1, tissue factor, VEGF, and RAGE. In addition, JAK-STAT-mediated and PI3K-Akt-dependent pathways are induced via RAGE, which in turn participate in cell proliferation and apoptosis respectively. Hypoxia-mediated induction of Egr-1 was also shown to require the AGE-RAGE interaction. The results of these signal transductions have been reported to be the possible mechanism that initates diabetic complications.
